Biotin metabolism in Escherichia coli IMT2125
Subsystem of AGORA2 Escherichia coli IMT2125, a genome-scale metabolic model of Escherichia coli IMT2125, version 2.01. It holds 15 reactions and 8 genes.

1. 8-amino-7-oxononanoate synthase (AOXSr), EC 2.3.1.47
   L-alanine + H+ + Pimeloyl-CoA <=> 8-Amino-7-oxononanoate + CO2 + CoA  (cytosol)

2. adenosylmethionine-8-amino-7-oxononanoate transaminase (AMAOTr), EC 2.6.1.62
   8-Amino-7-oxononanoate + S-Adenosyl-L-methionine <=> S-Adenosyl-4-methylthio-2-oxobutanoate + 7,8-Diaminononanoate  (cytosol)
   Genes: 562.1188.799.peg

3. dethiobiotin synthase (DBTS), EC 6.3.3.3
   ATP + CO2 + 7,8-Diaminononanoate => ADP + Dethiobiotin + 3 H+ + phosphate  (cytosol)
   Genes: 562.1188.1641.peg or 562.1188.803.peg

4. Biotin synthase (BTS4), EC 2.8.1.6
   S-Adenosyl-L-methionine + Dethiobiotin + Sulfur => Biotin + 5-Deoxyadenosine + H+ + L-methionine  (cytosol)
   Genes: 562.1188.800.peg

5. biotin-carboxyl-carrier-protein:carbon-dioxide ligase (ADP-forming) (BTNCLi)
   Holocarboxylase (biotin covalent bound to Lys residue of apoC) + ATP + Bicarbonate => ADP + Carboxybiotin-carboxyl-carrier protein + H+ + phosphate  (cytosol)
   Genes: BN17_RS05600 and unknown gene and BN17_RS02220 and BN17_RS05605

6. Malonyl-CoA methyltransferase BioC (MALCOAMT), EC 2.1.1.197
   S-Adenosyl-L-methionine + Malonyl-CoA => S-Adenosyl-L-homocysteine + Malonyl-CoA methyl ester  (cytosol)

7. Malonyl-CoA condensation catalyzed by FabH (MALCOACD)
   H+ + Malonyl-[acyl-carrier protein] + Malonyl-CoA methyl ester => 3-ketoglutaryl-ACP methyl ester + CO2 + CoA  (cytosol)

8. 3-ketoacyl-ACP-reductase (FabG) (3OAACPR1)
   3-ketoglutaryl-ACP methyl ester + H+ + NADPH => 3-hydroxyglutaryl-ACP methyl ester + NADP+  (cytosol)

9. 3-hydroxyacyl-ACP-dehydratase (FabZ) (3HACPR1)
   3-hydroxyglutaryl-ACP methyl ester => Enoylglutaryl-ACP methyl ester + H2O  (cytosol)

10. Enoyl-ACP-reductase (FabI) (EACPR1)
   Enoylglutaryl-ACP methyl ester + H+ + NADPH => Glutaryl-ACP methyl ester + NADP+  (cytosol)

11. Glutaryl-ACP condensation catalyzed by FabB or FabF (GACPCD)
   Glutaryl-ACP methyl ester + H+ + Malonyl-[acyl-carrier protein] => 3-ketopimeloyl-ACP methyl ester + acyl carrier protein + CO2  (cytosol)

12. 3-ketoacyl-ACP-reductase (FabG) (3OAACPR2)
   3-ketopimeloyl-ACP methyl ester + H+ + NADPH => 3-hydroxypimeloyl-ACP methyl ester + NADP+  (cytosol)

13. 3-hydroxyacyl-ACP-dehydratase (FabZ) (3HACPR2)
   3-hydroxypimeloyl-ACP methyl ester => Enoylpimeloyl-ACP methyl ester + H2O  (cytosol)

14. Enoyl-ACP-reductase (FabI) (EACPR2)
   Enoylpimeloyl-ACP methyl ester + H+ + NADPH => NADP+ + Pimeloyl-ACP methyl ester  (cytosol)

15. Cleavage of ester from pimeloyl-ACP methyl ester (BioH) (PMACPME), EC 3.1.1.85
   H2O + Pimeloyl-ACP methyl ester => H+ + methanol + Pimeloyl-ACP  (cytosol)
   Genes: 562.1188.3641_4.peg